A KEGG organism pathway
Organism: Kosakonia sp. MUSA4 (Prokaryotes > Bacteria > Enterobacteria > Kosakonia)
Projected from a reference pathway through KEGG orthologs, so not all of it need apply to this organism.

[Interactions and regulation (reference wiring, genes placed by orthology)]
- C0557_18290 [ptsI] activates C0557_18285 [ptsH] by phosphorylation.
- C0557_18285 [ptsH] activates the complex of C0557_18295 [crr] + C0557_09270 [ptsG], C0557_06965 [nagE], the complex of C0557_10720 [malX]/C0557_18710 [malX] + C0557_18295 [crr], C0557_19730 [scrA], C0557_07500 [bglF] group (C0557_07500 [bglF], C0557_15770 [bglF], C0557_16880 [bglF], C0557_20115 [bglF]), the complex of C0557_20070 [ascF] + C0557_18295 [crr], the complex of C0557_01525 [treB] + C0557_18295 [crr], the complex of C0557_02315 [murP] + C0557_18295 [crr], the complex of C0557_02525 [celB] group (C0557_02525 [celB], C0557_07625 [celB], C0557_20350 [celB], C0557_21010 [celB], C0557_25990 [celB]) + C0557_09605 [celA] group (C0557_09605 [celA], C0557_20345 [celA], C0557_25985 [celA], C0557_27635 [celA]) + C0557_26000 [celC]/C0557_27630 [celC], C0557_25490 [mtlA], the complex of C0557_14615 [manZ] + C0557_14610 [manY] + C0557_14605 [manX], the complex of srlE + C0557_09395 [srlB]/C0557_20010 [srlB] + srlA, the complex of C0557_23255 [gatB] + C0557_23260 [gatC] + C0557_23250 [gatA], the complex of C0557_17430 [ulaA] + C0557_17440 [ulaC] + C0557_17435 [ulaB] and C0557_05845 [ptsG] by phosphorylation.
- The complex of C0557_18295 [crr] + C0557_09270 [ptsG] is linked to D-Glucose 6-phosphate (relation type not given).
- The complex of C0557_14615 [manZ] + C0557_14610 [manY] + C0557_14605 [manX] is linked to D-Mannose 6-phosphate (relation type not given).
- C0557_05845 [ptsG] is linked to D-Glucose 6-phosphate (relation type not given).
- C0557_06965 [nagE] is linked to N-Acetyl-D-glucosamine 6-phosphate (relation type not given).
- The complex of C0557_10720 [malX]/C0557_18710 [malX] + C0557_18295 [crr] is linked to Maltose 6'-phosphate/D-Glucose 6-phosphate (relation type not given).
- C0557_07500 [bglF] group is linked to Arbutin 6-phosphate/Salicin 6-phosphate (relation type not given).
- C0557_19730 [scrA] is linked to Sucrose 6-phosphate (relation type not given).
- The complex of C0557_20070 [ascF] + C0557_18295 [crr] is linked to Arbutin 6-phosphate/Salicin 6-phosphate/6-Phospho-beta-D-glucosyl-(1,4)-D-glucose (relation type not given).
- The complex of C0557_02315 [murP] + C0557_18295 [crr] is linked to N-Acetylmuramic acid 6-phosphate (relation type not given).
- The complex of C0557_01525 [treB] + C0557_18295 [crr] is linked to alpha,alpha'-Trehalose 6-phosphate (relation type not given).
- The complex of C0557_23255 [gatB] + C0557_23260 [gatC] + C0557_23250 [gatA] is linked to Galactitol 1-phosphate (relation type not given).
- The complex of srlE + C0557_09395 [srlB]/C0557_20010 [srlB] + srlA is linked to Sorbitol 6-phosphate (relation type not given).
- C0557_25490 [mtlA] is linked to D-Mannitol 1-phosphate (relation type not given).
- The complex of C0557_17430 [ulaA] + C0557_17440 [ulaC] + C0557_17435 [ulaB] is linked to L-Ascorbate 6-phosphate (relation type not given).
- The complex of C0557_02525 [celB] group + C0557_09605 [celA] group + C0557_26000 [celC]/C0557_27630 [celC] is linked to N,N'-Diacetylchitobiose 6'-phosphate/6-Phospho-beta-D-glucosyl-(1,4)-D-glucose (relation type not given).
- C0557_18290 [ptsI] activates C0557_17005 [fruB]/C0557_18285 [ptsH] by phosphorylation.
- C0557_17005 [fruB]/C0557_18285 [ptsH] activates C0557_16995 [fruA] group (C0557_16995 [fruA], C0557_19975 [fruA], C0557_19980 [fruAb], C0557_19985 [fruB]) by phosphorylation.
- D-Glucose is linked to the complex of C0557_18295 [crr] + C0557_09270 [ptsG] (relation type not given).
- D-Mannose is linked to the complex of C0557_14615 [manZ] + C0557_14610 [manY] + C0557_14605 [manX] (relation type not given).
- C0557_17000 [fruK] is linked to beta-D-Fructose 1,6-bisphosphate (relation type not given).
- N-Acetyl-D-glucosamine is linked to C0557_06965 [nagE] (relation type not given).
- Maltose/D-Glucose is linked to the complex of C0557_10720 [malX]/C0557_18710 [malX] + C0557_18295 [crr] (relation type not given).
- D-Glucose/D-Glucoside is linked to C0557_05845 [ptsG] (relation type not given).
- C0557_20950 [ptsP] activates C0557_23585 [ptsO] by phosphorylation.
- C0557_23585 [ptsO] activates C0557_23575 [ptsN] by phosphorylation.
- Sucrose is linked to C0557_19730 [scrA] (relation type not given).
- Arbutin/Salicin is linked to C0557_07500 [bglF] group (relation type not given).
- Arbutin/Salicin/Cellobiose is linked to the complex of C0557_20070 [ascF] + C0557_18295 [crr] (relation type not given).
- Nitrogen is linked to C0557_23575 [ptsN] (relation type not given).
- alpha,alpha-Trehalose is linked to the complex of C0557_01525 [treB] + C0557_18295 [crr] (relation type not given).
- N-Acetylmuramate is linked to the complex of C0557_02315 [murP] + C0557_18295 [crr] (relation type not given).
- D-Sorbitol is linked to the complex of srlE + C0557_09395 [srlB]/C0557_20010 [srlB] + srlA (relation type not given).
- Galactitol is linked to the complex of C0557_23255 [gatB] + C0557_23260 [gatC] + C0557_23250 [gatA] (relation type not given).
- Mannitol is linked to C0557_25490 [mtlA] (relation type not given).
- Ascorbate is linked to the complex of C0557_17430 [ulaA] + C0557_17440 [ulaC] + C0557_17435 [ulaB] (relation type not given).
- Cellobiose/Chitobiose is linked to the complex of C0557_02525 [celB] group + C0557_09605 [celA] group + C0557_26000 [celC]/C0557_27630 [celC] (relation type not given).

[Genes]
- C0557_18290: phosphoenolpyruvate-protein phosphotransferase PtsI [K08483; EC 2.7.3.9]
- C0557_18285: phosphocarrier protein HPr [K02784]
- C0557_05845: PTS N-acetylglucosamine transporter subunit IICB [K20118; EC 2.7.1.199]
- C0557_18295: glucose-specific phosphotransferase enzyme IIA component [K02777; EC 2.7.1.-]
- C0557_09270: PTS glucose transporter subunit IIBC [K02779; EC 2.7.1.199]
- C0557_06965: PTS N-acetyl glucosamine transporter subunit IIABC [K02804; EC 2.7.1.193]
- C0557_10720: PTS sugar transporter subunit IIBC [K02791; EC 2.7.1.199, 2.7.1.208]
- C0557_18710: PTS glucose transporter subunit IIBC [K02791; EC 2.7.1.199, 2.7.1.208]
- C0557_19730: PTS sucrose transporter subunit IIBC [K02810; EC 2.7.1.211]
- C0557_07500: PTS beta-glucoside transporter subunit EIIBCA [K02757; EC 2.7.1.-]
- C0557_15770: PTS beta-glucoside transporter subunit IIABC [K02757; EC 2.7.1.-]
- C0557_16880: PTS beta-glucoside transporter subunit IIABC [K02757; EC 2.7.1.-]
- C0557_20115: PTS beta-glucoside transporter subunit EIIBCA [K02757; EC 2.7.1.-]
- C0557_20070: PTS cellobiose/arbutin/salicin transporter subunit IIBC [K02753; EC 2.7.1.-]
- C0557_26085: PTS alpha-glucoside transporter subunit IICB [K02750; EC 2.7.1.208, 2.7.1.-]
- C0557_01525: PTS trehalose transporter subunit IIBC [K02819; EC 2.7.1.201]
- C0557_02315: PTS N-acetylmuramic acid transporter subunits IIBC [K11192; EC 2.7.1.192]
- C0557_25490: PTS mannitol transporter subunit IICBA [K02800; EC 2.7.1.197]
- C0557_26000: PTS lactose/cellobiose transporter subunit IIA [K02759; EC 2.7.1.196, 2.7.1.205]
- C0557_27630: PTS lactose/cellobiose transporter subunit IIA [K02759; EC 2.7.1.196, 2.7.1.205]
- C0557_09605: PTS cellobiose transporter subunit IIB [K02760; EC 2.7.1.196, 2.7.1.205]
- C0557_20345: PTS sugar transporter subunit IIB [K02760; EC 2.7.1.196, 2.7.1.205]
- C0557_25985: PTS sugar transporter subunit IIB [K02760; EC 2.7.1.196, 2.7.1.205]
- C0557_27635: PTS sugar transporter subunit IIB [K02760; EC 2.7.1.196, 2.7.1.205]
- C0557_02525: PTS sugar transporter subunit IIC [K02761]
- C0557_07625: PTS cellobiose transporter subunit IIC [K02761]
- C0557_20350: PTS N,N'-diacetylchitobiose transporter subunit IIC [K02761]
- C0557_21010: PTS sugar transporter subunit IIC [K02761]
- C0557_25990: PTS cellobiose transporter subunit IIC [K02761]
- C0557_14605: PTS mannose transporter subunit IIAB [K02794; EC 2.7.1.191]
- C0557_14610: PTS mannose/fructose/sorbose transporter subunit IIC [K02795]
- C0557_14615: PTS mannose transporter subunit IID [K02796]
- C0557_09395: PTS fructose transporter subunit IIA [K02781; EC 2.7.1.198]
- C0557_20010: PTS glucitol/sorbitol transporter subunit IIA [K02781; EC 2.7.1.198]
- srlE (C0557_20005): PTS glucitol/sorbitol transporter subunit IIB [K02782; EC 2.7.1.198]
- srlA (C0557_20000): PTS glucitol/sorbitol transporter subunit IIC [K02783]
- C0557_23250: PTS galactitol transporter subunit IIA [K02773; EC 2.7.1.200]
- C0557_23255: PTS galactitol transporter subunit IIB [K02774; EC 2.7.1.200]
- C0557_23260: PTS galactitol transporter subunit IIC [K02775]
- C0557_17440: PTS ascorbate transporter subunit IIA [K02821; EC 2.7.1.194]
- C0557_17435: PTS mannitol transporter subunit IIB [K02822; EC 2.7.1.194]
- C0557_17430: PTS ascorbate transporter subunit IIC [K03475]
- C0557_17005: bifunctional PTS fructose transporter subunit IIA/HPr protein [K11183; EC 2.7.1.202]
- C0557_16995: PTS fructose transporter subunit IIBC [K02770; EC 2.7.1.202]
- C0557_19975: PTS fructose transporter subunit IIC [K02770; EC 2.7.1.202]
- C0557_19980: PTS fructose transporter subunit IIB [K02769; EC 2.7.1.202]
- C0557_19985: PTS fructose transporter subunit IIA [K02768; EC 2.7.1.202]
- C0557_17000: 1-phosphofructokinase [K00882; EC 2.7.1.56]
- C0557_20950: phosphoenolpyruvate-protein phosphotransferase PtsP [K08484; EC 2.7.3.9]
- C0557_23585: HPr family phosphocarrier protein [K08485]
- C0557_23575: PTS IIA-like nitrogen regulatory protein PtsN [K02806; EC 2.7.1.-]

Name of this pathway: Phosphotransferase system (PTS) - Kosakonia sp. MUSA4
KEGG pathway kou02060
Class: Environmental Information Processing > Membrane transport
